# Fluid shear stress and atherosclerosis - Panthera leo (lion)
KEGG pathway plez05418
Organism: Panthera leo (lion) (Eukaryotes > Animals > Mammals > Carnivora)
The steps and any description are KEGG's general ones. This genome's genes are matched to them by orthology.
Class: Human Diseases > Cardiovascular disease

Shear stress represents the frictional force that the flow of blood exerts at the endothelial surface of the vessel wall and plays a central role in vascular biology and contributes to the progress of atherosclerosis. Sustained laminar flow with high shear stress upregulates expressions of endothelial cell (EC) genes and proteins that are protective against atherosclerosis. The key shear stress-induced transcription factors that govern the expression of these genes are Kruppel-like factor 2 (KLF2) and nuclear factor erythroid 2-like 2 (Nrf2). On the other hand, disturbed flow with associated reciprocating, low shear stress generally upregulates the EC genes and proteins that promote oxidative and inflammatory states in the artery wall, resulting in atherogenesis. Important transcriptional events that reflect this condition of ECs in disturbed flow include the activation of activator protein 1 (AP-1) and nuclear factor kappaB (NF-kappaB).

[Interactions and regulation (reference wiring, genes placed by orthology)]
* Tetrahydrobiopterin is linked to NOS3 (relation type not given).
* NOS3 activates Nitric oxide.
* Heparan sulfate/Chondroitin sulfate/Hyaluronate binds GPC1/SDC1/SDC4.
* GPC1/SDC1/SDC4 indirectly activates the complex of NOS3 + CAV1/CAV2/CAV3 + CALM3 group (CALM3, CALM2, CALML4, CALM1, CALML6, 122216964 [CALM], 122223822 [CALM], 122225490 [CALM]) + HSP90AB1/HSP90AA1/HSP90B1.
* Calcium cation indirectly activates NOS3.
* KEAP1 dissociates from NFE2L2.
* NFE2L2 induces expression of HMOX1, GSTP1, NQO1, SQSTM1, NOS3, NPPC, ASS1, THBD and PLAT.
* PECAM1 indirectly activates PIK3CA group (PIK3CA, PIK3CD, PIK3CB, PIK3R2, PIK3R1, 122226940 [PIK3R1_2_3]).
* PIK3CA group indirectly activates AKT2/AKT3/AKT1 and ITGA2B group (ITGA2B, ITGAV, 122205880 [ITGB3], 122212794 [ITGB3], 122212796 [ITGB3]).
* AKT2/AKT3/AKT1 activates NOS3 by phosphorylation.
* ITGA2B group activates SRC.
* SRC activates PTK2 by phosphorylation.
* PTK2 indirectly activates AKT2/AKT3/AKT1.
* PTK2 activates ARHGEF2.
* ARHGEF2 activates RHOA.
* RHOA activates ACTG1/ACTB.
* The complex of CDH5 + KDR + CTNNB1 indirectly activates PRKAA1/PRKAA2 and PIK3CA group.
* MAP2K5 activates MAPK7 by phosphorylation.
* MAPK7 activates NFE2L2 by phosphorylation.
* MEF2A/MEF2C induces expression of KLF2.
* KLF2 induces expression of HMOX1, GSTP1, NQO1, SQSTM1, NOS3, NPPC, ASS1, THBD and PLAT.
* KLF2 binds NFKB1/RELA.
* NFKB1/RELA induces expression of MMP2, 122204808 [CTSL]/122204813 [CTSL], 122206383 [CCL2], VCAM1, ICAM1, SELE, TNF, IL1A/IL1B, IFNG, PDGFA/PDGFB, EDN1 and VEGFA.
* NFE2L2 indirectly activates DUSP1.
* DUSP1 inhibits MAPK8/MAPK9/MAPK10 and MAPK14 group (MAPK14, MAPK13, MAPK12, MAPK11) by phosphorylation.
* MAPK14 group activates FOS/JUN by phosphorylation.
* FOS/JUN induces expression of MMP2, 122204808 [CTSL]/122204813 [CTSL], 122206383 [CCL2], VCAM1, ICAM1, SELE, TNF, IL1A/IL1B, IFNG, PDGFA/PDGFB, EDN1 and VEGFA.
* MAPK8/MAPK9/MAPK10 activates FOS/JUN by phosphorylation.
* The complex of CDH5 + PECAM1 + KDR indirectly activates ITGAV group (ITGAV, 122205880 [ITGB3], 122212794 [ITGB3], 122212796 [ITGB3]).
* ITGAV group indirectly activates NFKB1/RELA.
* TNFRSF1A indirectly activates MAP3K7 and MAP3K5.
* MAP3K7 activates CHUK/IKBKB by phosphorylation.
* CHUK/IKBKB indirectly activates NFKB1/RELA.
* MAP3K5 activates MAP2K4/MAP2K7 and MAP2K4/MAP2K6 by phosphorylation.
* MAP2K4/MAP2K6 activates MAPK14 group by phosphorylation.
* MAP2K4/MAP2K7 activates MAPK8/MAPK9/MAPK10 by phosphorylation.
* IL1R1/IL1R2 indirectly activates MAP3K7 and MAP3K5.
* TP53 binds SUMO2 group (SUMO2, SUMO1, SUMO3, 122213624 [SUMO], 122214471 [SUMO], 122217040 [SUMO], 122218542 [SUMO], 122225857 [SUMO], 122228017 [SUMO]).
* BMP4 activates BMPR2 group (BMPR2, ACVR2A, ACVR2B, ACVR1, BMPR1A, BMPR1B).
* BMPR2 group indirectly activates the complex of 122207957 [CYBA] + NCF1 + NCF2 + RAC1/RAC2/RAC3.
* The complex of 122207957 [CYBA] + NCF1 + NCF2 + RAC1/RAC2/RAC3 indirectly activates Superoxide.
* Peroxynitrite indirectly activates PRKCZ.
* PRKCZ inhibits MAPK7 by phosphorylation.
* PRKCZ binds PIAS4.
* The complex of PIAS4 + PRKCZ activates the complex of TP53 + SUMO2 group.
* TP53 indirectly inhibits BCL2.

[Genes]
* NQO1 (122208526): NAD(P)H dehydrogenase (quinone) [K00355; EC 1.6.5.2]
* HMOX1 (122225065): heme oxygenase 1 [K00510; EC 1.14.14.18]
* PIK3CA (122198690): phosphatidylinositol-4,5-bisphosphate 3-kinase catalytic subunit alpha/beta/delta [K00922; EC 2.7.1.153]
* PIK3CD (122227659): phosphatidylinositol-4,5-bisphosphate 3-kinase catalytic subunit alpha/beta/delta [K00922; EC 2.7.1.153]
* PIK3CB (122229483): phosphatidylinositol-4,5-bisphosphate 3-kinase catalytic subunit alpha/beta/delta [K00922; EC 2.7.1.153]
* PLAT (122217581): tissue plasminogen activator [K01343; EC 3.4.21.68]
* 122204808: procathepsin L-like [K01365; EC 3.4.22.15]
* 122204813: procathepsin L-like [K01365; EC 3.4.22.15]
* MMP2 (122208577): matrix metalloproteinase-2 (gelatinase A) [K01398; EC 3.4.24.24]
* ASS1 (122205381): argininosuccinate synthase [K01940; EC 6.3.4.5]
* CTNNB1 (122229389): catenin beta 1 [K02105]
* BCL2 (122203672): apoptosis regulator Bcl-2 [K02161]
* CALM3 (122208325): calmodulin [K02183]
* CALM2 (122216025): calmodulin [K02183]
* 122216964: calmodulin [K02183]
* CALML4 (122221873): calmodulin [K02183]
* CALM1 (122223048): calmodulin [K02183]
* 122223822: calmodulin [K02183]
* 122225490: calmodulin [K02183]
* CALML6 (122227324): calmodulin [K02183]
* NFKB1 (122218004): nuclear factor NF-kappa-B p105 subunit [K02580]
* PIK3R2 (122214173): phosphoinositide-3-kinase regulatory subunit alpha/beta/delta [K02649]
* PIK3R1 (122220865): phosphoinositide-3-kinase regulatory subunit alpha/beta/delta [K02649]
* 122226940: phosphoinositide-3-kinase regulatory subunit alpha/beta/delta [K02649]
* TNF (122219685): tumor necrosis factor superfamily, member 2 [K03156]
* TNFRSF1A (122224142): tumor necrosis factor receptor superfamily member 1A [K03158]
* THBD (122215873): thrombomodulin [K03907]
* HSP90AB1 (122219969): molecular chaperone HtpG [K04079]
* HSP90AA1 (122223144): molecular chaperone HtpG [K04079]
* PDGFA (122210061): platelet-derived growth factor subunit A [K04359]
* FOS (122222954): proto-oncogene protein c-fos [K04379]
* IL1A (122216323): interleukin 1 alpha [K04383]
* IL1R1 (122215924): interleukin 1 receptor type I [K04386]
* IL1R2 (122215929): interleukin 1 receptor type II [K04387]
* RAC1 (122210076): Ras-related C3 botulinum toxin substrate 1 [K04392]
* MAP3K5 (122220413): mitogen-activated protein kinase kinase kinase 5 [K04426; EC 2.7.11.25]
* MAP3K7 (122220179): mitogen-activated protein kinase kinase kinase 7 [K04427; EC 2.7.11.25]
* MAP2K4 (122207390): mitogen-activated protein kinase kinase 4 [K04430; EC 2.7.12.2]
* MAP2K7 (122213878): mitogen-activated protein kinase kinase 7 [K04431; EC 2.7.12.2]
* MAP2K6 (122206178): mitogen-activated protein kinase kinase 6 [K04433; EC 2.7.12.2]
* MAPK8 (122202777): mitogen-activated protein kinase 8/9/10 (c-Jun N-terminal kinase) [K04440; EC 2.7.11.24]
* MAPK9 (122216097): mitogen-activated protein kinase 8/9/10 (c-Jun N-terminal kinase) [K04440; EC 2.7.11.24]
* MAPK10 (122218073): mitogen-activated protein kinase 8/9/10 (c-Jun N-terminal kinase) [K04440; EC 2.7.11.24]
* MAPK14 (122219824): p38 MAP kinase [K04441; EC 2.7.11.24]
* MAPK13 (122219827): p38 MAP kinase [K04441; EC 2.7.11.24]
* MAPK12 (122225290): p38 MAP kinase [K04441; EC 2.7.11.24]
* MAPK11 (122225291): p38 MAP kinase [K04441; EC 2.7.11.24]
* JUN (122227677): transcription factor AP-1 [K04448]
* TP53 (122206426): tumor protein p53 [K04451]
* MEF2C (122222476): MADS-box transcription enhancer factor 2C [K04454]
* AKT2 (122209105): RAC serine/threonine-protein kinase [K04456; EC 2.7.11.1]
* AKT3 (122212478): RAC serine/threonine-protein kinase [K04456; EC 2.7.11.1]
* AKT1 (122223188): RAC serine/threonine-protein kinase [K04456; EC 2.7.11.1]
* MAP2K5 (122221878): mitogen-activated protein kinase kinase 5 [K04463; EC 2.7.12.2]
* MAPK7 (122205825): mitogen-activated protein kinase 7 [K04464; EC 2.7.11.24]
* CHUK (122202685): inhibitor of nuclear factor kappa-B kinase subunit alpha [K04467; EC 2.7.11.10]
* RHOA (122214341): Ras homolog gene family, member A [K04513]
* IL1B (122216319): interleukin 1 beta [K04519]
* BMP4 (122222718): bone morphogenetic protein 4 [K04662]
* ACVR2A (122226099): activin receptor type-2A [K04670; EC 2.7.11.30]
* BMPR2 (122226504): bone morphogenetic protein receptor type-2 [K04671; EC 2.7.11.30]
* BMPR1A (122202816): bone morphogenetic protein receptor type-1A [K04673; EC 2.7.11.30]
* ACVR1 (122226147): activin receptor type-1 [K04675; EC 2.7.11.30]
* IFNG (122223669): interferon gamma [K04687]
* RELA (122199286): transcription factor p65 [K04735]
* TRPV4 (122203433): transient receptor potential cation channel subfamily V member 4 [K04973]
* KDR (122218226): kinase insert domain protein receptor [K05098; EC 2.7.10.1]
* VEGFA (122220678): vascular endothelial growth factor A [K05448]
* NFE2L2 (122226296): nuclear factor erythroid 2-related factor 2 [K05638]
* ACTG1 (122206094): (RefSeq) actin, cytoplasmic 2 [K05692]
* ACTB (122209443): (RefSeq) actin, cytoplasmic 1 [K05692]
* SRC (122215572): tyrosine-protein kinase Src [K05704; EC 2.7.10.2]
* PTK2 (122211150): focal adhesion kinase 1 [K05725; EC 2.7.10.2]
* SDC1 (122216583): syndecan 1 [K06257]
* CAV1 (122210173): caveolin 1 [K06278]
* PECAM1 (122207214): platelet/endothelial cell adhesion molecule [K06471]
* ITGA2B (122206566): integrin alpha 2B [K06476]
* ITGAV (122226366): integrin alpha V [K06487]
* ICAM1 (122213944): intercellular adhesion molecule 1 [K06490]
* 122205880: integrin beta-3-like [K06493]
* 122212794: integrin beta-3 [K06493]
* 122212796: integrin beta-3-like [K06493]
* SELE (122211728): selectin, endothelial cell [K06494]
* VCAM1 (122228150): vascular cell adhesion molecule 1 [K06527]
* CDH5 (122208897): cadherin 5, type 2, VE-cadherin [K06533]
* PRKAA1 (122227094): 5'-AMP-activated protein kinase, catalytic alpha subunit [K07198; EC 2.7.11.31]
* PRKAA2 (122227332): 5'-AMP-activated protein kinase, catalytic alpha subunit [K07198; EC 2.7.11.31]
* IKBKB (122217580): inhibitor of nuclear factor kappa-B kinase subunit beta [K07209; EC 2.7.11.10]
* RAC2 (122225095): Ras-related C3 botulinum toxin substrate 2 [K07860]
* RAC3 (122206155): Ras-related C3 botulinum toxin substrate 3 [K07861]
* 122207957: cytochrome b-245, alpha polypeptide [K08009]
* NCF2 (122211820): neutrophil cytosolic factor 2 [K08010]
* NCF1 (122209814): neutrophil cytosolic factor 1 [K08011]
* GPC1 (122226880): glypican 1 [K08107]
* MEF2A (122221678): MADS-box transcription enhancer factor 2A [K09260]
* HSP90B1 (122225012): heat shock protein 90kDa beta [K09487]
* KEAP1 (122213957): kelch-like protein 19 [K10456]
* SUMO2 (122206617): (RefSeq) small ubiquitin-related modifier 2 isoform X1 [K12160]
* 122213624: small ubiquitin-related modifier 2-like [K12160]
* 122214471: small ubiquitin-related modifier 1-like [K12160]
* 122217040: small ubiquitin-related modifier 1-like isoform X1 [K12160]
* 122218542: small ubiquitin-related modifier 2-like [K12160]
* 122225857: small ubiquitin-related modifier 2-like isoform X1 [K12160]
* SUMO1 (122226501): (RefSeq) small ubiquitin-related modifier 1 [K12160]
* 122228017: small ubiquitin-related modifier 1-like [K12160]
* SUMO3 (122229516): (RefSeq) small ubiquitin-related modifier 3 [K12160]
* NPPC (122228366): natriuretic peptide C [K12336]
* ARHGEF2 (122212298): Rho guanine nucleotide exchange factor 2 [K12791]
* CAV2 (122210185): caveolin 2 [K12958]
* CAV3 (122213418): caveolin 3 [K12959]
* NOS3 (122213005): nitric-oxide synthase, endothelial [K13242; EC 1.14.13.39]
* BMPR1B (122218030): bone morphogenetic protein receptor type-1B [K13578; EC 2.7.11.30]
* ACVR2B (122229459): activin receptor type-2B [K13596; EC 2.7.11.30]
* SQSTM1 (122216153): sequestosome 1 [K14381]
* 122206383: C-C motif chemokine 2 [K14624]
* PIAS4 (122213778): E3 SUMO-protein ligase PIAS4 [K16065; EC 2.3.2.27]
* SDC4 (122215492): syndecan 4 [K16338]
* EDN1 (122219558): endothelin-1 [K16366]
* PDGFB (122225142): platelet-derived growth factor subunit B [K17386]
* KLF2 (122214114): krueppel-like factor 2 [K17845]
* PRKCZ (122227377): atypical protein kinase C zeta type [K18952; EC 2.7.11.13]
* DUSP1 (122224566): dual specificity protein phosphatase 1 [K21278; EC 3.1.3.16, 3.1.3.48]
* GSTP1 (122200858): glutathione S-transferase P [K23790; EC 2.5.1.18]
